IL1R1,TRAF6,MYD88,P51617,IL1A Complex

Organism: Bos taurus

Subunits:
Interleukin 1 receptor type 1 (IL1R1, UniProt F1ML75)
TNF receptor-associated factor 6 (TRAF6, UniProt Q3ZCC3), EC 2.3.2.27. E3 ubiquitin ligase that, together with UBE2N and UBE2V1, mediates the synthesis of 'Lys-63'-linked-polyubiquitin chains conjugated to proteins, such as IKBKG, IRAK1, AKT1 and AKT2. Also mediates ubiquitination of free/unanchored polyubiquitin chain that leads to MAP3K7 activation. Mediates activation of NF-kappa-B and JUN. May be essential for the formation of functional osteoclasts. Seems to also play a role in dendritic cells (DCs) maturation and/or activation. Represses c-Myb-mediated transactivation, in B-lymphocytes. Adapter protein that seems to play a role in signal transduction initiated via TNF receptor, IL-1 receptor and IL-17 receptor. Regulates osteoclast differentiation by mediating the activation of adapter protein complex 1 (AP-1) and NF-kappa-B, in response to RANK-L stimulation. Together with MAP3K8, mediates CD40 signals that activate ERK in B-cells and macrophages, and thus may play a role in the regulation of immunoglobulin production.
Myeloid differentiation primary response protein MyD88 (MYD88, UniProt Q6GV22). Adapter protein involved in the Toll-like receptor and IL-1 receptor signaling pathway in the innate immune response. Acts via IRAK1, IRAK2 and TRAF6, leading to NF-kappa-B activation, cytokine secretion and the inflammatory response. Increases IL-8 transcription. Involved in IL-18-mediated signaling pathway. Activates IRF1 resulting in its rapid migration into the nucleus to mediate an efficient induction of IFN-beta, NOS2/INOS, and IL12A genes (PubMed:17936907, PubMed:18760477). MyD88-mediated signaling in intestinal epithelial cells is crucial for maintenance of gut homeostasis and controls the expression of the antimicrobial lectin REG3G in the small intestine (By similarity).
Interleukin-1 receptor-associated kinase 1 (IRAK1, UniProt Q2LGB3), EC 2.7.11.1. Serine/threonine-protein kinase that plays a critical role in initiating innate immune response against foreign pathogens. Involved in Toll-like receptor (TLR) and IL-1R signaling pathways. Is rapidly recruited by MYD88 to the receptor-signaling complex upon TLR activation. Association with MYD88 leads to IRAK1 phosphorylation by IRAK4 and subsequent autophosphorylation and kinase activation. Phosphorylates E3 ubiquitin ligases Pellino proteins (PELI1, PELI2 and PELI3) to promote pellino-mediated polyubiquitination of IRAK1. Then, the ubiquitin-binding domain of IKBKG/NEMO binds to polyubiquitinated IRAK1 bringing together the IRAK1-MAP3K7/TAK1-TRAF6 complex and the NEMO-IKKA-IKKB complex. In turn, MAP3K7/TAK1 activates IKKs (CHUK/IKKA and IKBKB/IKKB) leading to NF-kappa-B nuclear translocation and activation. Alternatively, phosphorylates TIRAP to promote its ubiquitination and subsequent degradation. Phosphorylates the interferon regulatory factor 7 (IRF7) to induce its activation and translocation to the nucleus, resulting in transcriptional activation of type I IFN genes, which drive the cell in an antiviral state. When sumoylated, translocates to the nucleus and phosphorylates STAT3 (By similarity).
Interleukin-1 alpha (IL1A, UniProt P08831). Produced by activated macrophages, IL-1 stimulates thymocyte proliferation by inducing IL-2 release, B-cell maturation and proliferation, and fibroblast growth factor activity. IL-1 proteins are involved in the inflammatory response, being identified as endogenous pyrogens, and are reported to stimulate the release of prostaglandin and collagenase from synovial cells.

Regulation:
IL1R1,TRAF6,MYD88,P51617,IL1A Complex activates (+) CHUK,MAP3K14,MAP3K1 Complex
IL1R1,TRAF6,MYD88,P51617,IL1A Complex activates (+) TAB1,MAP3K7 Complex